TDRD1
Organism: Homo sapiens
Evidence: text mining, prediction, high-throughput screens or automatic expansion of pathway diagrams; not curated as such by hand
Identifier: Q9BXT4
Protein name: Tudor domain-containing protein 1

Text-mined or predicted regulation:
Transcription factors without a cited paper, each regulates transcription of TDRD1: BCL11A, CTCF, E2F6, EBF1, EP300, MEF2A, MEF2C, NFKB1, PAX5, POU2F2, RAD21, SPI1, TCF12, ZEB1 [ENCODE-distal]; CBX2 [ReMap, DoRothEA confidence D]; E2F1, E2F4, FOXA1, PRDM14, SOX2 [PAZAR, DoRothEA confidence D]; ESR1 [ENCODE-proximal]